A KEGG organism pathway
Organism: Corynebacterium breve (Prokaryotes > Bacteria > Actinomycetota > Corynebacterium)
The steps and any description are KEGG's general ones. This genome's genes are matched to them by orthology.

[Reactions]
* 1D-myo-Inositol 3-phosphate => myo-Inositol. 1D-myo-Inositol 3-phosphate + H2O <=> myo-Inositol + Orthophosphate (R01187, EC 3.1.3.25). Catalysed by myo-inositol-1(or 4)-monophosphatase: QP027_06325, QP027_07245.
* Inositol 1-phosphate => myo-Inositol. Inositol 1-phosphate + H2O <=> myo-Inositol + Orthophosphate (R01185, EC 3.1.3.25). Catalysed by myo-inositol-1(or 4)-monophosphatase: QP027_06325, QP027_07245.
* Glycerone phosphate => D-Glyceraldehyde 3-phosphate. D-Glyceraldehyde 3-phosphate <=> Glycerone phosphate (R01015, EC 5.3.1.1). Catalysed by triosephosphate isomerase (TIM): tpiA (QP027_05810).
* 1D-myo-Inositol 3-phosphate => 1-Phosphatidyl-1D-myo-inositol 3-phosphate. 1D-myo-Inositol 3-phosphate + CDP-diacylglycerol <=> 1-Phosphatidyl-1D-myo-inositol 3-phosphate + CMP (R13328, EC 2.7.8.-). Catalysed by phosphatidylinositol phosphate synthase: QP027_06175.
* myo-Inositol 4-phosphate => myo-Inositol. myo-Inositol 4-phosphate + H2O <=> myo-Inositol + Orthophosphate (R01186, EC 3.1.3.25). Catalysed by myo-inositol-1(or 4)-monophosphatase: QP027_06325, QP027_07245.
* D-Glucose 6-phosphate <=> 1D-myo-Inositol 3-phosphate (R07324, EC 5.5.1.4). Catalysed by myo-inositol-1-phosphate synthase: QP027_10960.

This pathway is Inositol phosphate metabolism - Corynebacterium breve.
KEGG pathway cbre00562
Class: Metabolism > Carbohydrate metabolism
